Riboflavin biosynthesis in Pseudoxanthomonas indica

Class: Cofactor biosynthesis. Proteins placed by automatic annotation (unreviewed entries).

Sub-pathway: 2-hydroxy-3-oxobutyl phosphate from D-ribulose 5-phosphate
Step 1 of 1: 3,4-dihydroxy-2-butanone-4-phosphate synthase (EC 4.1.99.12). Genes: ribB (SAMN06296058_2447, A0A1T5LGN0)
  D-ribulose 5-phosphate = (2S)-2-hydroxy-3-oxobutyl phosphate + formate + H(+) [RHEA:18457]

Sub-pathway: 5-amino-6-(D-ribitylamino)uracil from GTP
Step 2 of 4: diaminohydroxyphosphoribosylaminopyrimidine deaminase (EC 3.5.4.26); 5-amino-6-(5-phosphoribosylamino)uracil reductase (EC 1.1.1.193). Genes: SAMN06296058_2444 (A0A1T5LFQ9)
  2,5-diamino-6-hydroxy-4-(5-phosphoribosylamino)-pyrimidine + H2O + H(+) = 5-amino-6-(5-phospho-D-ribosylamino)uracil + NH4(+) [RHEA:21868]
  5-amino-6-(5-phospho-D-ribitylamino)uracil + NADP(+) = 5-amino-6-(5-phospho-D-ribosylamino)uracil + NADPH + H(+) [RHEA:17845]

Sub-pathway: riboflavin from 2-hydroxy-3-oxobutyl phosphate and 5-amino-6-(D-ribitylamino)uracil
Step 1 of 2: 6,7-dimethyl-8-ribityllumazine synthase (EC 2.5.1.78). Genes: ribH (SAMN06296058_2448, A0A1T5LFT5)
  (2S)-2-hydroxy-3-oxobutyl phosphate + 5-amino-6-(D-ribitylamino)uracil = 6,7-dimethyl-8-(1-D-ribityl)lumazine + phosphate + 2 H2O + H(+) [RHEA:26152]
